L-isoleucine biosynthesis in Maledivibacter halophilus

Class: Amino-acid biosynthesis. Proteins placed by automatic annotation (unreviewed entries).

Sub-pathway: 2-oxobutanoate from pyruvate
Step 1 of 3: (R)-citramalate synthase (EC 2.3.3.21). Genes: SAMN02194393_03830 (A0A1T5M4J2)
  pyruvate + acetyl-CoA + H2O = (3R)-citramalate + CoA + H(+) [RHEA:19045]

Sub-pathway: L-isoleucine from 2-oxobutanoate
Step 1 of 4: acetolactate synthase (EC 2.2.1.6). Genes: SAMN02194393_01190 (A0A1T5JI94), SAMN02194393_03815 (A0A1T5M4N4), SAMN02194393_03816 (A0A1T5M5G8)
  2 pyruvate + H(+) = (2S)-2-acetolactate + CO2 [RHEA:25249]
Step 2 of 4: ketol-acid reductoisomerase (NADP(+)) (EC 1.1.1.86); ketol-acid reductoisomerase [NAD(P)(+)] (EC 1.1.1.383). Genes: ilvC (SAMN02194393_01188, A0A1T5JI18), ilvC (SAMN02194393_03813, A0A1T5M4G4)
  (2R)-2,3-dihydroxy-3-methylbutanoate + NADP(+) = (2S)-2-acetolactate + NADPH + H(+) [RHEA:22068]
  (2R,3R)-2,3-dihydroxy-3-methylpentanoate + NADP(+) = (S)-2-ethyl-2-hydroxy-3-oxobutanoate + NADPH + H(+) [RHEA:13493]
Step 3 of 4: dihydroxy-acid dehydratase (EC 4.2.1.9). Genes: ilvD (SAMN02194393_01189, A0A1T5JHL5), ilvD (SAMN02194393_03306, A0A1T5LUE4), ilvD (SAMN02194393_04469, A0A1T5MD03)
  (2R)-2,3-dihydroxy-3-methylbutanoate = 3-methyl-2-oxobutanoate + H2O [RHEA:24809]
  (2R,3R)-2,3-dihydroxy-3-methylpentanoate = (S)-3-methyl-2-oxopentanoate + H2O [RHEA:27694]
Step 4 of 4: branched-chain-amino-acid transaminase (EC 2.6.1.42). Genes: SAMN02194393_05433 (A0A1T5MW38)
  L-valine + 2-oxoglutarate = 3-methyl-2-oxobutanoate + L-glutamate [RHEA:24813]
  L-leucine + 2-oxoglutarate = 4-methyl-2-oxopentanoate + L-glutamate [RHEA:18321]
  L-isoleucine + 2-oxoglutarate = (S)-3-methyl-2-oxopentanoate + L-glutamate [RHEA:24801]
